Pyrimidine synthesis in Muribaculum intestinale YL27
Subsystem of AGORA2 Muribaculum intestinale YL27, a genome-scale metabolic model of Muribaculum intestinale YL27, version 2.01. It holds 12 reactions and 18 genes.
Reactions are grouped by the subsystem they have in other AGORA2 strains.

1. Carbamoyl-Phosphate Synthase (Glutamine-Hydrolysing) (CBPS), EC 6.3.5.5
   2 ATP + L-glutamine + H2O + Bicarbonate -> 2 ADP + Carbamoyl phosphate + L-glutamate + 2 H+ + phosphate  (cytoplasm)
   Genes: ADH68_RS09260 and (ADH68_RS06715 or ADH68_RS09255)

2. aspartate carbamoyltransferase (ASPCT), EC 2.1.3.2
   L-aspartate + Carbamoyl phosphate -> N-Carbamoyl-L-aspartate + H+ + phosphate  (cytoplasm)
   Genes: ADH68_RS06220 or ADH68_RS06225

3. Dihydroorotase (DHORTS), EC 3.5.2.3
   (S)-dihydroorotate + H2O <-> N-Carbamoyl-L-aspartate + H+  (cytoplasm)
   Genes: ADH68_RS12890

4. CTP Synthase (Glutamine) (CTPS2), EC 6.3.4.2
   ATP + L-glutamine + H2O + UTP -> ADP + CTP + L-glutamate + 2 H+ + phosphate  (cytoplasm)
   Genes: ADH68_RS03930

5. dihydoorotic acid dehydrogenase (quinone8) (DHORD2), EC 1.3.5.2
   (S)-dihydroorotate + Ubiquinone-8 -> Orotate + Ubiquinol-8  (cytoplasm)
   Genes: ADH68_RS10710 and ADH68_RS10705

6. Orotidine-5-phosphate pyrophosphate phosphoribosyltransferase (OROTPT), EC 2.4.2.10
   Orotate + 5-Phospho-alpha-D-ribose 1-diphosphate -> Orotidine 5-phosphate + Diphosphate  (cytoplasm)
   Genes: ADH68_RS01660

7. Orotidine-5-Phosphate Decarboxylase (OMPDC), EC 4.1.1.23
   H+ + Orotidine 5-phosphate -> CO2 + UMP  (cytoplasm)
   Genes: ADH68_RS10400

8. dihydroorotic acid (menaquinone-8) (DHORD5), EC 1.3.5.2
   (S)-dihydroorotate + Menaquinone 8 -> Menaquinol 8 + Orotate  (cytoplasm)
   Genes: ADH68_RS10710 and ADH68_RS10705

9. Uridine Kinase (ATP:Uridine) (URIK1), EC 2.7.1.213, 2.7.1.48
   ATP + Uridine -> ADP + H+ + UMP  (cytoplasm)
   Genes: ADH68_RS04405 or ADH68_RS02530

10. uridine kinase (GTP:Uridine) (URIK2), EC 2.7.1.48
   GTP + Uridine -> GDP + H+ + UMP  (cytoplasm)
   Genes: ADH68_RS04405 or ADH68_RS02530

11. uridine kinase (ITP:Uridine) (URIK3), EC 2.7.1.48
   ITP(3-) + Uridine -> H+ + IDP(3-) + UMP  (cytoplasm)
   Genes: ADH68_RS04405 or ADH68_RS02530

12. yUMP synthetase (YUMPS), EC 4.2.1.70
   alpha-D-Ribose 5-phosphate + uracil <-> H2O + Pseudouridine 5-phosphate  (cytoplasm)
   Genes: (ADH68_RS09455 and ADH68_RS09315) or (ADH68_RS07625 and unknown genes and ADH68_RS13640 and ADH68_RS01275 and unknown gene)